Regulon: LOC_Os03g21060 targets
Species: Oryza sativa Japonica Group
Database: PlantRegMap

Genes with the motif in their promoter (339):
LOC_Os06g48740, LOC_Os08g32530, LOC_Os06g50870, LOC_Os07g24480, LOC_Os11g25230, LOC_Os01g11880, LOC_Os04g48000, LOC_Os08g06930, LOC_Os07g44100, LOC_Os09g08490, LOC_Os07g42740, LOC_Os12g01930, LOC_Os02g50810, LOC_Os05g34950, LOC_Os04g31120, LOC_Os10g41160, LOC_Os06g43800, LOC_Os01g13130, LOC_Os07g43470, LOC_Os12g06130, LOC_Os07g10840, LOC_Os11g42610, LOC_Os04g44950, LOC_Os02g17810, LOC_Os07g06900,
LOC_Os07g14700, LOC_Os01g13850, LOC_Os06g45360, LOC_Os07g37040, LOC_Os04g09570, LOC_Os02g33610, LOC_Os04g09720, LOC_Os05g39860, LOC_Os05g30400, LOC_Os06g08180, LOC_Os03g55389, LOC_Os12g33180, LOC_Os02g33230, LOC_Os12g02420, LOC_Os05g28360, LOC_Os03g04195, LOC_Os10g02584, LOC_Os10g42810, LOC_Os01g50520, LOC_Os03g27210, LOC_Os12g24050, LOC_Os07g26500, LOC_Os04g34240, LOC_Os12g12934, LOC_Os04g04130,
LOC_Os09g28440, LOC_Os01g22039, LOC_Os11g47350, LOC_Os02g26400, LOC_Os02g42570, LOC_Os01g49440, LOC_Os10g09300, LOC_Os08g35750, LOC_Os09g03810, LOC_Os07g27180, LOC_Os03g54900, LOC_Os07g05900, LOC_Os11g30290, LOC_Os07g35070, LOC_Os01g67300, LOC_Os03g43169, LOC_Os12g34300, LOC_Os01g36440, LOC_Os01g61200, LOC_Os09g20390, LOC_Os06g35620, LOC_Os06g12820, LOC_Os10g02930, LOC_Os01g31494, LOC_Os09g37700,
LOC_Os06g38170, LOC_Os07g42180, LOC_Os03g49640, LOC_Os12g04410, LOC_Os09g26430, LOC_Os01g50616, LOC_Os05g34640, LOC_Os09g27670, LOC_Os01g70210, LOC_Os11g29370, LOC_Os08g31550, LOC_Os01g22209, LOC_Os03g56830, LOC_Os08g41410, LOC_Os08g38060, LOC_Os06g09717, LOC_Os02g02720, LOC_Os12g15460, LOC_Os06g18710, LOC_Os06g49530, LOC_Os02g47940, LOC_Os11g38620, LOC_Os04g54570, LOC_Os12g07960, LOC_Os02g47290,
LOC_Os03g44310, LOC_Os03g14630, LOC_Os04g54420, LOC_Os08g41650, LOC_Os06g01230, LOC_Os10g42660, LOC_Os07g19550, LOC_Os04g30110, LOC_Os06g27750, LOC_Os07g46710, LOC_Os12g36740, LOC_Os05g41750, LOC_Os10g42800, LOC_Os05g09380, LOC_Os01g26280, LOC_Os08g35170, LOC_Os05g41530, LOC_Os01g24440, LOC_Os06g21890, LOC_Os01g38100, LOC_Os02g55190, LOC_Os05g50140, LOC_Os01g22336, LOC_Os06g40970, LOC_Os12g12590,
LOC_Os05g07220, LOC_Os04g33920, LOC_Os03g42259, LOC_Os01g44980, LOC_Os08g31340, ChrSy.fgenesh.gene.25, LOC_Os05g30660, LOC_Os06g25605, LOC_Os04g31790, LOC_Os12g30630, LOC_Os05g16230, LOC_Os06g43880, LOC_Os07g14850, LOC_Os02g56500, LOC_Os03g29430, LOC_Os01g16146, LOC_Os05g14850, LOC_Os02g51550, LOC_Os03g37470, LOC_Os09g20260, LOC_Os05g20780, LOC_Os01g14030, LOC_Os05g13850, LOC_Os03g46770, LOC_Os04g53690,
LOC_Os12g18080, LOC_Os06g34420, LOC_Os01g35160, LOC_Os12g09620, LOC_Os03g54910, LOC_Os04g44730, LOC_Os02g06320, LOC_Os02g52390, LOC_Os01g55549, LOC_Os03g13550, LOC_Os08g04490, LOC_Os04g50770, LOC_Os06g09820, LOC_Os03g25610, LOC_Os08g29980, LOC_Os08g26670, LOC_Os05g45390, LOC_Os02g53210, LOC_Os09g29100, LOC_Os12g36170, LOC_Os02g50404, LOC_Os01g47540, LOC_Os12g16880, LOC_Os09g08580, LOC_Os03g06910,
LOC_Os12g19620, LOC_Os03g48780, LOC_Os02g38120, LOC_Os09g25500, LOC_Os03g08600, LOC_Os01g73190, LOC_Os04g30740, LOC_Os10g02330, LOC_Os08g34270, LOC_Os01g72890, LOC_Os01g18530, LOC_Os03g17180, ChrSy.fgenesh.gene.24, LOC_Os09g15250, LOC_Os04g54920, LOC_Os02g04230, LOC_Os04g02754, LOC_Os03g36534, LOC_Os04g44460, LOC_Os08g34750, LOC_Os02g45220, LOC_Os02g31840, LOC_Os06g07000, LOC_Os03g51970, LOC_Os07g31410,
LOC_Os05g40710, LOC_Os01g66520, LOC_Os03g49490, LOC_Os01g26970, LOC_Os10g39540, LOC_Os07g17100, LOC_Os09g39320, LOC_Os08g21700, LOC_Os06g19630, LOC_Os10g33954, LOC_Os09g18580, LOC_Os03g06520, LOC_Os12g16800, LOC_Os01g66280, LOC_Os09g38070, LOC_Os02g51480, LOC_Os08g04480, LOC_Os05g51580, LOC_Os02g57670, LOC_Os04g31960, LOC_Os02g32980, LOC_Os10g17590, LOC_Os03g15770, LOC_Os05g35530, LOC_Os03g36630,
LOC_Os11g12400, LOC_Os08g05700, LOC_Os10g26280, LOC_Os02g13870, LOC_Os09g09930, LOC_Os03g36700, LOC_Os06g18870, LOC_Os08g16710, LOC_Os07g24560, LOC_Os06g03700, LOC_Os03g19700, LOC_Os09g32030, LOC_Os01g36950, LOC_Os12g36000, LOC_Os02g15594, LOC_Os12g15590, LOC_Os02g52190, LOC_Os02g17714, LOC_Os01g17402, LOC_Os10g41490, LOC_Os02g09170, LOC_Os07g12490, LOC_Os01g58370, LOC_Os06g41500, LOC_Os05g04570,
LOC_Os04g53810, LOC_Os07g04050, LOC_Os01g25010, LOC_Os01g04530, LOC_Os01g45360, LOC_Os07g42960, LOC_Os10g25130, LOC_Os08g06370, LOC_Os03g58730, LOC_Os08g29760, LOC_Os01g04040, LOC_Os07g09200, LOC_Os10g25000, LOC_Os03g19010, LOC_Os01g68660, LOC_Os02g33720, LOC_Os08g07840, LOC_Os03g18570, LOC_Os12g01970, LOC_Os11g07400, LOC_Os07g09160, LOC_Os11g14900, LOC_Os02g53770, LOC_Os01g72470, LOC_Os06g07010,
LOC_Os10g10610, LOC_Os01g73110, LOC_Os06g06960, LOC_Os01g72230, LOC_Os06g34410, LOC_Os12g37600, LOC_Os06g07600, LOC_Os05g47810, LOC_Os03g08370, LOC_Os04g15530, LOC_Os02g46640, LOC_Os03g38270, LOC_Os01g74140, LOC_Os11g39420, LOC_Os12g37900, LOC_Os06g46030, LOC_Os01g39370, LOC_Os01g72440, LOC_Os10g22370, LOC_Os03g50800, LOC_Os08g29809, LOC_Os03g53010, LOC_Os07g48890, LOC_Os11g44560, LOC_Os03g37140,
LOC_Os01g22352, LOC_Os05g10310, LOC_Os04g28570, LOC_Os07g28680, LOC_Os12g31680, LOC_Os04g33210, LOC_Os01g60640, LOC_Os07g01720, LOC_Os02g03920, LOC_Os06g43620, LOC_Os06g09810, LOC_Os07g35130, LOC_Os06g06130, LOC_Os08g41750, LOC_Os02g05640, LOC_Os11g07440, LOC_Os02g45040, LOC_Os05g35010, LOC_Os07g26460, LOC_Os04g54180, LOC_Os01g61990, LOC_Os05g24030, LOC_Os11g22830, LOC_Os01g08510, LOC_Os03g30590,
LOC_Os04g42940, LOC_Os02g14570, LOC_Os03g02910, LOC_Os09g20250, LOC_Os08g44430, LOC_Os03g15560, LOC_Os03g01014, LOC_Os12g01980, LOC_Os11g38610, LOC_Os01g04910, LOC_Os03g58940, LOC_Os02g03260, LOC_Os12g11840, LOC_Os08g28240
